Arginine biosynthesis in Legionella micdadei ATCC 33218

Genome GCF_000953635.1 (Gammaproteobacteria); 8 of 12 orthologous groups present.

- ArgA, N-acetylglutamate synthase (COG1246; EC 2.3.1.1): LMI_RS06560 (WP_045099075.1, 319 aa)
  L-glutamate + acetyl-CoA = N-acetyl-L-glutamate + CoA + H(+)
- ArgD, Acetylornithine aminotransferase (COG4992; EC 2.6.1.11;EC 2.6.1.17): LMI_RS14210 (WP_045100374.1, 390 aa)
  N(2)-acetyl-L-ornithine + 2-oxoglutarate = N-acetyl-L-glutamate 5-semialdehyde + L-glutamate; N-succinyl-(2S,6S)-2,6-diaminopimelate + 2-oxoglutarate = (S)-2-succinylamino-6-oxoheptanedioate + L-glutamate
- ArgE, Acetylornithine deacetylase (COG0624; EC 3.5.1.16): LMI_RS03060 (WP_082050696.1, 488 aa), LMI_RS05900 (WP_045098970.1, 381 aa), LMI_RS08775 (WP_172838930.1, 407 aa), LMI_RS09655 (WP_045099615.1, 474 aa), LMI_RS11045 (WP_045099849.1, 389 aa), LMI_RS14045 (WP_045100346.1, 388 aa)
  N(2)-acetyl-L-ornithine + H2O = L-ornithine + acetate
- CarA, Carbamoylphosphate synthase small subunit (COG0505; EC 6.3.5.5): LMI_RS02575 (WP_045098405.1, 363 aa), LMI_RS12390 (WP_045100074.1, 370 aa)
  hydrogencarbonate + L-glutamine + 2 ATP + H2O = carbamoyl phosphate + L-glutamate + 2 ADP + phosphate + 2 H(+)
- CarB, Carbamoylphosphate synthase large subunit (COG0458; EC 6.3.5.5): LMI_RS04550 (WP_045098736.1, 1068 aa), LMI_RS15565 (WP_052679422.1, 1330 aa)
  hydrogencarbonate + L-glutamine + 2 ATP + H2O = carbamoyl phosphate + L-glutamate + 2 ADP + phosphate + 2 H(+)
- ArgF, Ornithine carbamoyltransferase (COG0078; EC 2.1.3.3): LMI_RS15565 (WP_052679422.1, 1330 aa)
  carbamoyl phosphate + L-ornithine = L-citrulline + phosphate + H(+)
- ArgG, Argininosuccinate synthase (COG0137; EC 6.3.4.5): LMI_RS02585 (WP_045098407.1, 405 aa)
  L-citrulline + L-aspartate + ATP = 2-(N(omega)-L-arginino)succinate + AMP + diphosphate + H(+)
- ArgH, Argininosuccinate lyase (COG0165; EC 4.3.2.1): LMI_RS02580 (WP_045098406.1, 418 aa)
  2-(N(omega)-L-arginino)succinate = fumarate + L-arginine
Not found in this genome: ArgJ (COG1364), ArgB (COG0548), ArgC (COG0002), ArgD (COG0160)
